Organism: Erigeron canadensis
Source: MapMan bin assignment (PLAZA 5.0)

Genes assigned to this bin (1):
- ECA233G3717

MapMan bin: Cell cycle organisation > mitosis and meiosis > chromosome segregation > prospindle assembly factor (TPX2)
Identifier: 13.3.2.1
Parent bin: Cell cycle organisation > mitosis and meiosis > chromosome segregation
